Valine, leucine and isoleucine degradation - Sesamum indicum (sesame)
KEGG pathway sind00280
Organism: Sesamum indicum (sesame) (Eukaryotes > Plants > Eudicots > Sesame family)
Projected from a reference pathway through KEGG orthologs, so not all of it need apply to this organism.
Class: Metabolism > Amino acid metabolism

## Leucine degradation, leucine => acetoacetate + acetyl-CoA (module M00036, complete in this genome)
1) L-Leucine <=> 4-Methyl-2-oxopentanoate. L-Leucine + 2-Oxoglutarate <=> 4-Methyl-2-oxopentanoate + L-Glutamate (R01090, EC 2.6.1.42). Catalysed by branched-chain amino acid aminotransferase: 105155643, 105161322, 105162194.
2) 4-Methyl-2-oxopentanoate + Enzyme N6-(lipoyl)lysine => [Dihydrolipoyllysine-residue (2-methylpropanoyl)transferase] S-(3-methylbutanoyl)dihydrolipoyllysine. 4-Methyl-2-oxopentanoate + Thiamin diphosphate <=> 3-Methyl-1-hydroxybutyl-ThPP + CO2 (R07601, EC 1.2.4.4). Catalysed by 2-oxoisovalerate dehydrogenase E1 component subunit alpha: 105180006, 105178070; 2-oxoisovalerate dehydrogenase E1 component subunit beta: 105170579. Then: 3-Methyl-1-hydroxybutyl-ThPP + Enzyme N6-(lipoyl)lysine <=> [Dihydrolipoyllysine-residue (2-methylpropanoyl)transferase] S-(3-methylbutanoyl)dihydrolipoyllysine + Thiamin diphosphate (R07602, EC 1.2.4.4). Catalysed by 2-oxoisovalerate dehydrogenase E1 component subunit alpha: 105180006, 105178070; 2-oxoisovalerate dehydrogenase E1 component subunit beta: 105170579.
3) [Dihydrolipoyllysine-residue (2-methylpropanoyl)transferase] S-(3-methylbutanoyl)dihydrolipoyllysine => 3-Methylbutanoyl-CoA + Enzyme N6-(dihydrolipoyl)lysine. 3-Methylbutanoyl-CoA + Enzyme N6-(dihydrolipoyl)lysine <=> CoA + [Dihydrolipoyllysine-residue (2-methylpropanoyl)transferase] S-(3-methylbutanoyl)dihydrolipoyllysine (R04097, EC 2.3.1.168). Catalysed by 2-oxoisovalerate dehydrogenase E2 component (dihydrolipoyl transacylase): BCE2 (105171598).
4) Enzyme N6-(dihydrolipoyl)lysine => Enzyme N6-(lipoyl)lysine. Enzyme N6-(dihydrolipoyl)lysine + NAD+ <=> Enzyme N6-(lipoyl)lysine + NADH + H+ (R07618, EC 1.8.1.4). Catalysed by dihydrolipoyl dehydrogenase: 105156821, 105178852, 105178905, 105172423.
5) From the product of step 3: 3-Methylbutanoyl-CoA => 3-Methylcrotonyl-CoA. 3-Methylbutanoyl-CoA + FAD <=> 3-Methylcrotonyl-CoA + FADH2 (R04095, EC 1.3.8.4, 1.3.8.7). Catalysed by acyl-CoA dehydrogenase: IBR3 (105156871); isovaleryl-CoA dehydrogenase: IVD (105170316).
6) 3-Methylcrotonyl-CoA => 3-Methylglutaconyl-CoA. ATP + 3-Methylcrotonyl-CoA + HCO3- <=> ADP + Orthophosphate + 3-Methylglutaconyl-CoA (R04138, EC 6.4.1.4). Catalysed by 3-methylcrotonyl-CoA carboxylase alpha subunit: MCCA (105163296); 3-methylcrotonyl-CoA carboxylase beta subunit: MCCB (105169537).
7) 3-Methylglutaconyl-CoA <=> (S)-3-Hydroxy-3-methylglutaryl-CoA. (S)-3-Hydroxy-3-methylglutaryl-CoA <=> 3-Methylglutaconyl-CoA + H2O (R02085, EC 4.2.1.18). Catalysed by methylglutaconyl-CoA hydratase: LOC105176780 (105176780).
8) (S)-3-Hydroxy-3-methylglutaryl-CoA => Acetoacetate. (S)-3-Hydroxy-3-methylglutaryl-CoA <=> Acetyl-CoA + Acetoacetate (R01360, EC 4.1.3.4). Catalysed by hydroxymethylglutaryl-CoA lyase: 105159928, 105163709.

## Further reactions
  3-Methyl-2-oxobutanoic acid + Thiamin diphosphate => 2-Methyl-1-hydroxypropyl-ThPP. 3-Methyl-2-oxobutanoic acid + Thiamin diphosphate <=> 2-Methyl-1-hydroxypropyl-ThPP + CO2 (R07599, EC 1.2.4.4). Catalysed by 2-oxoisovalerate dehydrogenase E1 component subunit alpha: 105180006, 105178070; 2-oxoisovalerate dehydrogenase E1 component subunit beta: 105170579.
  2-Methyl-1-hydroxypropyl-ThPP + Enzyme N6-(lipoyl)lysine <=> [Dihydrolipoyllysine-residue (2-methylpropanoyl)transferase] S-(2-methylpropanoyl)dihydrolipoyllysine + Thiamin diphosphate (R07600, EC 1.2.4.4). Catalysed by 2-oxoisovalerate dehydrogenase E1 component subunit alpha: 105180006, 105178070; 2-oxoisovalerate dehydrogenase E1 component subunit beta: 105170579.
  (S)-3-Methyl-2-oxopentanoic acid + Thiamin diphosphate => 2-Methyl-1-hydroxybutyl-ThPP. (S)-3-Methyl-2-oxopentanoic acid + Thiamin diphosphate <=> 2-Methyl-1-hydroxybutyl-ThPP + CO2 (R07603, EC 1.2.4.4). Catalysed by 2-oxoisovalerate dehydrogenase E1 component subunit alpha: 105180006, 105178070; 2-oxoisovalerate dehydrogenase E1 component subunit beta: 105170579.
  Enzyme N6-(lipoyl)lysine + 2-Methyl-1-hydroxybutyl-ThPP => [Dihydrolipoyllysine-residue (2-methylpropanoyl)transferase] S-(2-methylbutanoyl)dihydrolipoyllysine + Thiamin diphosphate. 2-Methyl-1-hydroxybutyl-ThPP + Enzyme N6-(lipoyl)lysine <=> [Dihydrolipoyllysine-residue (2-methylpropanoyl)transferase] S-(2-methylbutanoyl)dihydrolipoyllysine + Thiamin diphosphate (R07604, EC 1.2.4.4). Catalysed by 2-oxoisovalerate dehydrogenase E1 component subunit alpha: 105180006, 105178070; 2-oxoisovalerate dehydrogenase E1 component subunit beta: 105170579.
  [Dihydrolipoyllysine-residue (2-methylpropanoyl)transferase] S-(2-methylbutanoyl)dihydrolipoyllysine => (S)-2-Methylbutanoyl-CoA + Enzyme N6-(dihydrolipoyl)lysine. (S)-2-Methylbutanoyl-CoA + Enzyme N6-(dihydrolipoyl)lysine <=> CoA + [Dihydrolipoyllysine-residue (2-methylpropanoyl)transferase] S-(2-methylbutanoyl)dihydrolipoyllysine (R03174, EC 2.3.1.168). Catalysed by 2-oxoisovalerate dehydrogenase E2 component (dihydrolipoyl transacylase): BCE2.
  (S)-2-Methylbutanoyl-CoA => 2-Methylbut-2-enoyl-CoA. (S)-2-Methylbutanoyl-CoA + Acceptor <=> 2-Methylbut-2-enoyl-CoA + Reduced acceptor (R03172, EC 1.3.8.7). Catalysed by acyl-CoA dehydrogenase: IBR3.
  2-Methylbut-2-enoyl-CoA => (2S,3S)-3-Hydroxy-2-methylbutanoyl-CoA. (2S,3S)-3-Hydroxy-2-methylbutanoyl-CoA <=> 2-Methylbut-2-enoyl-CoA + H2O (R04204, EC 4.2.1.17). Catalysed by enoyl-CoA hydratase: ECHIA (105178882).
  2-Methylacetoacetyl-CoA => Propanoyl-CoA + Acetyl-CoA. Propanoyl-CoA + Acetyl-CoA <=> CoA + 2-Methylacetoacetyl-CoA (R00927, EC 2.3.1.16). Catalysed by acetyl-CoA acyltransferase 1: 105158640, 105165712, 105171848.
  Acetyl-CoA <=> Acetoacetyl-CoA. 2 Acetyl-CoA <=> CoA + Acetoacetyl-CoA (R00238, EC 2.3.1.16, 2.3.1.9). Catalysed by acetyl-CoA C-acetyltransferase: 105167406, 105178680, AACT1 (105175227); acetyl-CoA acyltransferase 1: 105158640, 105165712, 105171848.
  Acetyl-CoA + Acetoacetyl-CoA => (S)-3-Hydroxy-3-methylglutaryl-CoA. (S)-3-Hydroxy-3-methylglutaryl-CoA + CoA <=> Acetyl-CoA + H2O + Acetoacetyl-CoA (R01978, EC 2.3.3.10). Catalysed by hydroxymethylglutaryl-CoA synthase: 105157353, HMGS (105164158).
  [Dihydrolipoyllysine-residue (2-methylpropanoyl)transferase] S-(2-methylpropanoyl)dihydrolipoyllysine => 2-Methylpropanoyl-CoA + Enzyme N6-(dihydrolipoyl)lysine. 2-Methylpropanoyl-CoA + Enzyme N6-(dihydrolipoyl)lysine <=> CoA + [Dihydrolipoyllysine-residue (2-methylpropanoyl)transferase] S-(2-methylpropanoyl)dihydrolipoyllysine (R02662, EC 2.3.1.168). Catalysed by 2-oxoisovalerate dehydrogenase E2 component (dihydrolipoyl transacylase): BCE2.
  2-Methylpropanoyl-CoA => 2-Methylprop-2-enoyl-CoA. 2-Methylpropanoyl-CoA + Acceptor <=> 2-Methylprop-2-enoyl-CoA + Reduced acceptor (R02661, EC 1.3.8.7). Catalysed by acyl-CoA dehydrogenase: IBR3.
  2-Methylprop-2-enoyl-CoA => (S)-3-Hydroxyisobutyryl-CoA. 2-Methylprop-2-enoyl-CoA + H2O <=> (S)-3-Hydroxyisobutyryl-CoA (R04224, EC 4.2.1.17). Catalysed by enoyl-CoA hydratase: ECHIA.
  (S)-3-Hydroxyisobutyryl-CoA => (S)-3-Hydroxyisobutyrate. (S)-3-Hydroxyisobutyryl-CoA + H2O <=> CoA + (S)-3-Hydroxyisobutyrate (R05064, EC 3.1.2.4). Catalysed by 3-hydroxyisobutyryl-CoA hydrolase: 105165543, 105164969, 105166658, 105173296, 105173425, 105173426, 105172215, 105172216.
  (S)-3-Hydroxyisobutyrate <=> (S)-Methylmalonate semialdehyde. (S)-3-Hydroxyisobutyrate + NAD+ <=> (S)-Methylmalonate semialdehyde + NADH + H+ (R05066, EC 1.1.1.31). Catalysed by 3-hydroxyisobutyrate dehydrogenase: LOC105169141 (105169141), LOC105169142 (105169142), LOC105173553 (105173553); 3-hydroxyisobutyrate/3-hydroxypropionate dehydrogenase: 105175798.
  (S)-Methylmalonate semialdehyde => Methylmalonate. (S)-Methylmalonate semialdehyde + NAD+ + H2O <=> Methylmalonate + NADH + H+ (R03869, EC 1.2.1.3). Catalysed by aldehyde dehydrogenase (NAD+): 105155310, ALDH3H1 (105159459), 105157191, 105163575, ALDH2B7 (105168246), 105156602, ALDH3F1 (105171095); aldehyde dehydrogenase family 7 member A1: ALDH7B4 (105157813).
  Methylmalonate => (R)-Methylmalonyl-CoA. Methylmalonate + CoA + ATP <=> (R)-Methylmalonyl-CoA + AMP + Diphosphate (R03383, EC 6.2.1.-). Catalysed by malonyl-CoA/methylmalonyl-CoA synthetase: AAE13 (105157654).
  3-Methylcrotonyl-CoA <=> 3-Hydroxyisovaleryl-CoA. 3-Hydroxyisovaleryl-CoA <=> 3-Methylcrotonyl-CoA + H2O (R04137, EC 4.2.1.17). Catalysed by enoyl-CoA hydratase: ECHIA.
  L-Valine <=> 3-Methyl-2-oxobutanoic acid. L-Valine + 2-Oxoglutarate <=> 3-Methyl-2-oxobutanoic acid + L-Glutamate (R01214, EC 2.6.1.42). Catalysed by branched-chain amino acid aminotransferase: 105155643, 105161322, 105162194.
  (R)-3-Amino-2-methylpropanoate <=> 2-Methyl-3-oxopropanoate. (R)-3-Amino-2-methylpropanoate + Pyruvate <=> 2-Methyl-3-oxopropanoate + L-Alanine (R02050, EC 2.6.1.40). Catalysed by alanine-glyoxylate transaminase / (R)-3-amino-2-methylpropionate-pyruvate transaminase: 105163930, PYD4 (105174636), 105176497, 105163983, AGT2 (105171238).
  2-Methyl-3-oxopropanoate => Propanoyl-CoA. 2-Methyl-3-oxopropanoate + CoA + NAD+ <=> Propanoyl-CoA + CO2 + NADH + H+ (R00922, EC 1.2.1.27). Catalysed by malonate-semialdehyde dehydrogenase (acetylating) / methylmalonate-semialdehyde dehydrogenase: ALDH6B2 (105169295), 105169296.
  L-Isoleucine <=> (S)-3-Methyl-2-oxopentanoic acid. L-Isoleucine + 2-Oxoglutarate <=> (S)-3-Methyl-2-oxopentanoic acid + L-Glutamate (R02199, EC 2.6.1.42). Catalysed by branched-chain amino acid aminotransferase: 105155643, 105161322, 105162194.

## Modules complete in this genome
  Leucine degradation, leucine => acetoacetate + acetyl-CoA (M00036)
